Organism: Cladophialophora immunda. Proteins placed by automatic annotation (unreviewed entries).

Sub-pathway: (R,R)-butane-2,3-diol from pyruvate
Step 2 of 3: acetolactate decarboxylase (EC 4.1.1.5). Genes: PV07_02114 (A0A0D2BD30)
  (2S)-2-acetolactate + H(+) = (R)-acetoin + CO2 [RHEA:21580]

Pathway: (R,R)-butane-2,3-diol biosynthesis (polyol metabolism) in Cladophialophora immunda.
